One subsystem of EMBL GEMs Photobacterium galatheae S2753, a genome-scale metabolic model of Photobacterium galatheae S2753: 3 reactions and 4 genes.
The model file names no subsystems; reactions are grouped by the subsystem or pathway that their identifiers have in BiGG, VMH, KEGG or MetaCyc, so a group may be only a fragment of its pathway.

reaction | equation | compartment | EC | gene rule | PMID
Acyl-CoA dehydrogenase (butanoyl-CoA) | Crotonoyl-CoA + H+ + NADH → Butanoyl-CoA + NAD+ | cytosol | 1.3.99.2 | WP_036751799.1 or WP_036756860.1 | -
Acyl-CoA dehydrogenase (hexanoyl-CoA) | H+ + Trans-Hex-2-enoyl-CoA + NADH → Hexanoyl-CoA (n-C6:0CoA) + NAD+ | cytosol | 1.3.1.44 | WP_036751799.1 or WP_036753152.1 or WP_036756860.1 | -
Fatty acid  CoA ligase  tetradecanoate | ATP + CoA + Tetradecanoate (n-C14:0) → AMP + Diphosphate + Tetradecanoyl-CoA (n-C14:0CoA) | cytosol | - | WP_036756713.1 | -

Genes: WP_036751799.1, WP_036756860.1, WP_036753152.1, WP_036756713.1

Subsystem: Fatty Acid Degradation